A KEGG organism pathway
Organism: Moraxella ovis (Prokaryotes > Bacteria > other Gammaproteobacteria > Moraxella)
Genes are placed on KEGG's reference pathway by orthology. The organism may not use every step.

## Reaction sequence 1
Step 1: Pyruvate => (S)-2-Acetolactate. (S)-2-Acetolactate + CO2 <=> 2 Pyruvate (R00226, EC 2.2.1.6). Catalysed by acetolactate synthase I/II/III large subunit: MOVS_08270; acetolactate synthase I/III small subunit: MOVS_08265.
Step 2: (S)-2-Acetolactate <=> 3-Hydroxy-3-methyl-2-oxobutanoic acid (R05071, EC 1.1.1.86). Catalysed by ketol-acid reductoisomerase: MOVS_08240.
Step 3: 3-Hydroxy-3-methyl-2-oxobutanoic acid <=> (R)-2,3-Dihydroxy-3-methylbutanoate. (R)-2,3-Dihydroxy-3-methylbutanoate + NADP+ <=> 3-Hydroxy-3-methyl-2-oxobutanoic acid + NADPH + H+ (R04440, EC 1.1.1.86). Catalysed by ketol-acid reductoisomerase: MOVS_08240.
Alternative to steps 2-3: (S)-2-Acetolactate => (R)-2,3-Dihydroxy-3-methylbutanoate. (R)-2,3-Dihydroxy-3-methylbutanoate + NADP+ <=> (S)-2-Acetolactate + NADPH + H+ (R04439, EC 1.1.1.86). Catalysed by ketol-acid reductoisomerase: MOVS_08240.
Step 4: (R)-2,3-Dihydroxy-3-methylbutanoate => 3-Methyl-2-oxobutanoic acid. (R)-2,3-Dihydroxy-3-methylbutanoate <=> 3-Methyl-2-oxobutanoic acid + H2O (R04441, EC 4.2.1.9). Catalysed by dihydroxy-acid dehydratase: MOVS_03855.
Step 5: 3-Methyl-2-oxobutanoic acid => L-Valine. L-Valine + 2-Oxoglutarate <=> 3-Methyl-2-oxobutanoic acid + L-Glutamate (R01214, EC 2.6.1.42). Catalysed by branched-chain amino acid aminotransferase: MOVS_05840.
Step 6: New starting compound: 2-Oxobutanoate => (S)-2-Aceto-2-hydroxybutanoate. Pyruvate + 2-Oxobutanoate <=> (S)-2-Aceto-2-hydroxybutanoate + CO2 (R08648, EC 2.2.1.6). Catalysed by acetolactate synthase I/II/III large subunit: MOVS_08270; acetolactate synthase I/III small subunit: MOVS_08265.
Step 7: (S)-2-Aceto-2-hydroxybutanoate <=> (R)-3-Hydroxy-3-methyl-2-oxopentanoate (R05069, EC 1.1.1.86). Catalysed by ketol-acid reductoisomerase: MOVS_08240.
Step 8: (R)-3-Hydroxy-3-methyl-2-oxopentanoate <=> (R)-2,3-Dihydroxy-3-methylpentanoate. (R)-2,3-Dihydroxy-3-methylpentanoate + NADP+ <=> (R)-3-Hydroxy-3-methyl-2-oxopentanoate + NADPH + H+ (R05068, EC 1.1.1.86). Catalysed by ketol-acid reductoisomerase: MOVS_08240.
Step 9: (R)-2,3-Dihydroxy-3-methylpentanoate => (S)-3-Methyl-2-oxopentanoic acid. (R)-2,3-Dihydroxy-3-methylpentanoate <=> (S)-3-Methyl-2-oxopentanoic acid + H2O (R05070, EC 4.2.1.9). Catalysed by dihydroxy-acid dehydratase: MOVS_03855.
Step 10: (S)-3-Methyl-2-oxopentanoic acid => L-Isoleucine. L-Isoleucine + 2-Oxoglutarate <=> (S)-3-Methyl-2-oxopentanoic acid + L-Glutamate (R02199, EC 2.6.1.42). Catalysed by branched-chain amino acid aminotransferase: MOVS_05840.

## Reaction sequence 2
Step 1: 3-Methyl-2-oxobutanoic acid + Acetyl-CoA => alpha-Isopropylmalate. alpha-Isopropylmalate + CoA <=> Acetyl-CoA + 3-Methyl-2-oxobutanoic acid + H2O (R01213, EC 2.3.3.13). Catalysed by 2-isopropylmalate synthase: MOVS_04535.
Step 2: alpha-Isopropylmalate <=> (2R,3S)-3-Isopropylmalate. alpha-Isopropylmalate <=> 2-Isopropylmaleate + H2O (R03968, EC 4.2.1.33). Catalysed by 3-isopropylmalate/(R)-2-methylmalate dehydratase large subunit: MOVS_04925; 3-isopropylmalate/(R)-2-methylmalate dehydratase small subunit: MOVS_04930. Then: (2R,3S)-3-Isopropylmalate <=> 2-Isopropylmaleate + H2O (R04001, EC 4.2.1.33). Catalysed by 3-isopropylmalate/(R)-2-methylmalate dehydratase large subunit: MOVS_04925; 3-isopropylmalate/(R)-2-methylmalate dehydratase small subunit: MOVS_04930.
Step 3: (2R,3S)-3-Isopropylmalate => 4-Methyl-2-oxopentanoate. (2R,3S)-3-Isopropylmalate + NAD+ <=> (2S)-2-Isopropyl-3-oxosuccinate + NADH + H+ (R04426, EC 1.1.1.85). Catalysed by 3-isopropylmalate dehydrogenase: MOVS_04935. Then: 4-Methyl-2-oxopentanoate + CO2 <=> (2S)-2-Isopropyl-3-oxosuccinate (R01652). Non-enzymatic.

## Reaction sequence 3 (genes listed for only part of it)
Step 1: Pyruvate => (R)-2-Methylmalate. Reaction R07399. No gene is listed for this step.
Step 2: (R)-2-Methylmalate => 2-Methylmaleate. (R)-2-Methylmalate <=> 2-Methylmaleate + H2O (R03896, EC 4.2.1.35). Catalysed by 3-isopropylmalate/(R)-2-methylmalate dehydratase large subunit: MOVS_04925; 3-isopropylmalate/(R)-2-methylmalate dehydratase small subunit: MOVS_04930.
Step 3: 2-Methylmaleate => D-erythro-3-Methylmalate. 2-Methylmaleate + H2O <=> D-erythro-3-Methylmalate (R03898, EC 4.2.1.35). Catalysed by 3-isopropylmalate/(R)-2-methylmalate dehydratase large subunit: MOVS_04925; 3-isopropylmalate/(R)-2-methylmalate dehydratase small subunit: MOVS_04930.
Step 4: D-erythro-3-Methylmalate => 2-Oxobutanoate. 2-Oxobutanoate + CO2 + NADH + H+ <=> D-erythro-3-Methylmalate + NAD+ (R00994, EC 1.1.1.85). Catalysed by 3-isopropylmalate dehydrogenase: MOVS_04935.

## Further reactions
L-Threonine => 2-Oxobutanoate. L-Threonine <=> 2-Oxobutanoate + Ammonia (R00996, EC 4.3.1.19). Catalysed by threonine dehydratase: MOVS_03500.
3-Methyl-2-oxobutanoic acid <=> L-Valine. L-Valine + Pyruvate <=> 3-Methyl-2-oxobutanoic acid + L-Alanine (R01215, EC 2.6.1.66). Catalysed by valine--pyruvate aminotransferase: MOVS_00030; alanine-synthesizing transaminase: MOVS_06120.
L-Leucine <=> 4-Methyl-2-oxopentanoate. L-Leucine + 2-Oxoglutarate <=> 4-Methyl-2-oxopentanoate + L-Glutamate (R01090, EC 2.6.1.42). Catalysed by branched-chain amino acid aminotransferase: MOVS_05840.

The pathway described above: Valine, leucine and isoleucine biosynthesis - Moraxella ovis
KEGG pathway moi00290
Class: Metabolism > Amino acid metabolism

## Modules complete in this genome
Valine/isoleucine biosynthesis, pyruvate => valine / 2-oxobutanoate => isoleucine (M00019)
Isoleucine biosynthesis, threonine => 2-oxobutanoate => isoleucine (M00570)
Leucine biosynthesis, 2-oxoisovalerate => 2-oxoisocaproate (M00432)
